# Galactose metabolism - Mycolicibacterium wolinskyi str. Jessa 2025
KEGG pathway mwj00052
Organism: Mycolicibacterium wolinskyi str. Jessa 2025
Projected from a reference pathway through KEGG orthologs, so not all of it need apply to this organism.
Only part of this genome's gene assignments is listed here.
Class: Metabolism > Carbohydrate metabolism

## Reactions
  D-Galactonate => 2-Dehydro-3-deoxy-D-galactonate. D-Galactonate <=> 2-Dehydro-3-deoxy-D-galactonate + H2O (R03033, EC 4.2.1.6). Catalysed by galactonate dehydratase: dgoD (ACOI2T_02960).
  D-Glucose 1-phosphate <=> alpha-D-Glucose 6-phosphate (R00959, EC 5.4.2.2). Catalysed by phosphoglucomutase: pgm (ACOI2T_25225).
